Sec pathway in Chryseobacterium indologenes AA5

Genome GCF_002025665.1 (Bacteroidota); 7 of 9 orthologous groups present.

- SecA, Preprotein translocase subunit SecA (COG0653): BUE84_RS22525 (WP_079243579.1, 1024 aa)
- SecE, Preprotein translocase subunit SecE (COG0690): BUE84_RS20300 (WP_002976410.1, 68 aa)
- SecG, Protein translocase subunit SecG (COG1314): BUE84_RS04285 (WP_079240630.1, 116 aa)
- SecY, Preprotein translocase subunit SecY (COG0201): BUE84_RS01675 (WP_034694694.1, 459 aa)
- Srp, Signal recognition particle GTPase Srp/Ffh (COG0541): BUE84_RS12260 (WP_034695428.1, 453 aa)
- FtsY, Signal recognition particle GTPase FtsY (COG0552): BUE84_RS19155 (WP_034694984.1, 317 aa)
- YidC, Membrane protein insertase Oxa1/YidC/SpoIIIJ (COG0706): BUE84_RS19780 (WP_034696117.1, 599 aa)
Not found in this genome: SecB (COG1952), Oxa1 (COG1422)
